# Alanine, aspartate and glutamate metabolism - Gigantopelta aegis (peltospirid snail)
KEGG pathway gae00250
Organism: Gigantopelta aegis (peltospirid snail) (Eukaryotes > Animals > other Protostomes > Mollusks)
The steps and any description are KEGG's general ones. This genome's genes are matched to them by orthology.
Class: Metabolism > Amino acid metabolism

GABA (gamma-Aminobutyrate) shunt (module M00027, complete in this genome)
Step 1: L-Glutamate => 4-Aminobutanoate. L-Glutamate <=> 4-Aminobutanoate + CO2 (R00261, EC 4.1.1.15). Catalysed by glutamate decarboxylase: 121385367.
Step 2: 4-Aminobutanoate <=> Succinate semialdehyde. 4-Aminobutanoate + 2-Oxoglutarate <=> Succinate semialdehyde + L-Glutamate (R01648, EC 2.6.1.19). Catalysed by 4-aminobutyrate aminotransferase / (S)-3-amino-2-methylpropionate transaminase: 121378370, 121378729.
Step 3: Succinate semialdehyde => Succinate. Succinate semialdehyde + NAD+ + H2O <=> Succinate + NADH + H+ (R00713, EC 1.2.1.24). Catalysed by succinate-semialdehyde dehydrogenase: 121369119, 121370570.

Further reactions
  L-Glutamate <=> Ammonia + 2-Oxoglutarate. L-Glutamate + NAD+ + H2O <=> 2-Oxoglutarate + Ammonia + NADH + H+ (R00243, EC 1.4.1.3). Catalysed by glutamate dehydrogenase (NAD(P)+): 121378525.
  L-Glutamine + 2-Oxoglutarate => L-Glutamate. 2 L-Glutamate + NAD+ <=> L-Glutamine + 2-Oxoglutarate + NADH + H+ (R00093, EC 1.4.1.14). Catalysed by glutamate synthase (NADH): 121371892.
  L-Glutamate <=> Ammonia + 2-Oxoglutarate. L-Glutamate + NADP+ + H2O <=> 2-Oxoglutarate + Ammonia + NADPH + H+ (R00248, EC 1.4.1.3). Catalysed by glutamate dehydrogenase (NAD(P)+): 121378525.
  L-Glutamate => L-Glutamine. ATP + L-Glutamate + Ammonia <=> ADP + Orthophosphate + L-Glutamine (R00253, EC 6.3.1.2). Catalysed by glutamine synthetase: 121383277.
  L-Glutamine => Ammonia + L-Glutamate. L-Glutamine + H2O <=> L-Glutamate + Ammonia (R00256, EC 3.5.1.2, 6.3.5.5). Catalysed by glutaminase: 121377109, 121377719; carbamoyl-phosphate synthase / aspartate carbamoyltransferase / dihydroorotase: 121374889.
  Ammonia => Carbamoyl phosphate. 2 ATP + Ammonia + CO2 + H2O <=> 2 ADP + Orthophosphate + Carbamoyl phosphate (R00149, EC 6.3.4.16). Catalysed by carbamoyl-phosphate synthase (ammonia): 121387415.
  L-Glutamine => Carbamoyl phosphate. 2 ATP + L-Glutamine + HCO3- + H2O <=> 2 ADP + Orthophosphate + L-Glutamate + Carbamoyl phosphate (R00575, EC 6.3.5.5). Catalysed by carbamoyl-phosphate synthase / aspartate carbamoyltransferase / dihydroorotase: 121374889.
  2-Oxoglutaramate => 2-Oxoglutarate. 2-Oxoglutaramate + H2O <=> 2-Oxoglutarate + Ammonia (R00269, EC 3.5.1.3). Catalysed by omega-amidase: 121386569.
  L-Glutamine => D-Glucosamine 6-phosphate. L-Glutamine + D-Fructose 6-phosphate <=> L-Glutamate + D-Glucosamine 6-phosphate (R00768, EC 2.6.1.16). Catalysed by glutamine---fructose-6-phosphate transaminase (isomerizing): 121378858.
  L-Glutamine => 5-Phosphoribosylamine. 5-Phosphoribosylamine + Diphosphate + L-Glutamate <=> L-Glutamine + 5-Phospho-alpha-D-ribose 1-diphosphate + H2O (R01072, EC 2.4.2.14). Catalysed by amidophosphoribosyltransferase: 121375334.
  (S)-1-Pyrroline-5-carboxylate <=> L-Glutamate. (S)-1-Pyrroline-5-carboxylate + NAD+ + 2 H2O <=> L-Glutamate + NADH + H+ (R00707, EC 1.2.1.88). Catalysed by 1-pyrroline-5-carboxylate dehydrogenase: 121390665.
  (S)-1-Pyrroline-5-carboxylate <=> L-Glutamate. (S)-1-Pyrroline-5-carboxylate + NADP+ + 2 H2O <=> L-Glutamate + NADPH + H+ (R00708, EC 1.2.1.88). Catalysed by 1-pyrroline-5-carboxylate dehydrogenase: 121390665.
  L-Alanine <=> Pyruvate. L-Alanine + 2-Oxoglutarate <=> Pyruvate + L-Glutamate (R00258, EC 2.6.1.2). Catalysed by alanine transaminase: 121367490, 121388008, 121388335.
  L-Alanine => Pyruvate. L-Alanine + Glyoxylate <=> Pyruvate + Glycine (R00369, EC 2.6.1.44). Catalysed by alanine-glyoxylate transaminase / (R)-3-amino-2-methylpropionate-pyruvate transaminase: 121388063, 121390899; alanine-glyoxylate transaminase / serine-glyoxylate transaminase / serine-pyruvate transaminase: 121389760.
  2-Oxosuccinamate => Oxaloacetate. 2-Oxosuccinamate + H2O <=> Oxaloacetate + Ammonia (R00348, EC 3.5.1.3). Catalysed by omega-amidase: 121386569.
  L-Aspartate <=> Oxaloacetate. L-Aspartate + 2-Oxoglutarate <=> Oxaloacetate + L-Glutamate (R00355, EC 2.6.1.1). Catalysed by aspartate aminotransferase, cytoplasmic: 121384155; aspartate aminotransferase, mitochondrial: 121388061.
  D-Aspartate => Oxaloacetate. D-Aspartate + H2O + Oxygen <=> Oxaloacetate + Ammonia + Hydrogen peroxide (R00359, EC 1.4.3.1). Catalysed by D-aspartate oxidase: 121388458, 121391610.
  L-Asparagine => L-Aspartate. L-Asparagine + H2O <=> L-Aspartate + Ammonia (R00485, EC 3.5.1.1). Catalysed by L-asparaginase / beta-aspartyl-peptidase: 121366176, 121369671.
  L-Aspartate <=> L-Asparagine. ATP + L-Aspartate + L-Glutamine + H2O <=> AMP + Diphosphate + L-Asparagine + L-Glutamate (R00578, EC 6.3.5.4). Catalysed by asparagine synthase (glutamine-hydrolysing): 121381986, 121382239.
  L-Aspartate => N6-(1,2-Dicarboxyethyl)-AMP. GTP + IMP + L-Aspartate <=> GDP + Orthophosphate + N6-(1,2-Dicarboxyethyl)-AMP (R01135, EC 6.3.4.4). Catalysed by adenylosuccinate synthase: 121371454.
  N6-(1,2-Dicarboxyethyl)-AMP => Fumarate. N6-(1,2-Dicarboxyethyl)-AMP <=> Fumarate + AMP (R01083, EC 4.3.2.2). Catalysed by adenylosuccinate lyase: 121378271, 121391180.
  L-Aspartate => N-Carbamoyl-L-aspartate. Carbamoyl phosphate + L-Aspartate <=> Orthophosphate + N-Carbamoyl-L-aspartate (R01397, EC 2.1.3.2). Catalysed by carbamoyl-phosphate synthase / aspartate carbamoyltransferase / dihydroorotase: 121374889.
  L-Aspartate => N-(L-Arginino)succinate. ATP + L-Citrulline + L-Aspartate <=> AMP + Diphosphate + N-(L-Arginino)succinate (R01954, EC 6.3.4.5). Catalysed by argininosuccinate synthase: 121383050.
  N-(L-Arginino)succinate => Fumarate. N-(L-Arginino)succinate <=> Fumarate + L-Arginine (R01086, EC 4.3.2.1). Catalysed by argininosuccinate lyase: 121368719.
  N-Acetylaspartylglutamate => N-Acetyl-L-aspartate. N-Acetylaspartylglutamate + H2O <=> N-Acetyl-L-aspartate + L-Glutamate (R10687, EC 3.4.17.21). Catalysed by glutamate carboxypeptidase II (folate hydrolase 1): 121383708, 121384810.
  N-Acetylaspartylglutamylglutamate => N-Acetylaspartylglutamate. N-Acetylaspartylglutamylglutamate + H2O <=> N-Acetylaspartylglutamate + L-Glutamate (R10688, EC 3.4.17.21). Catalysed by glutamate carboxypeptidase II (folate hydrolase 1): 121383708, 121384810.

Modules complete in this genome
  GABA (gamma-Aminobutyrate) shunt (M00027)
